EMBL GEMs Pedobacter nyackensis DSM 19625: Exchange and demand reactions
Organism: Pedobacter nyackensis DSM 19625
169 reactions.

Boundary reactions, extracellular space, both ways: D-Glucose; H2O; 2-Dehydro-D-gluconate; H+; 2-Phosphoglycolate; L-Leucine; 4-Aminobenzoate; 4-Hydroxybenzaldehyde; 4-Hydroxy-benzyl alcohol; 4-Hydroxybenzoate; Chloride; L-Arabinose; Acetaldehyde; Acetate; N-Acetylneuraminate; Phosphate; R Acetoin; Adenosine; Inosine; Ammonium; 2-Oxoglutarate; L-Malate; D-Alanyl-D-alanine; L-Asparagine; D-Alanine; L-Glutamine; L-Arginine; Allantoin; Cys-Gly; Maltose; Amylose (n=300 repeat units, alpha-1,4-glc); D Arabinose; Fe3+; L-Lysine; Ornithine; L-Aspartate; L-Phenylalanine; Arsenite; Arsenate; Potassium; L-Proline; Cellobiose; Methanol; Butanol; Butyrate (n-C4:0); Benzaldehyde; Benzoate; Calcium; Choline sulfate; Citrate; Magnesium; Mn2+; Co2+; Zinc; Succinate; Formate; Oxalate; CO2; Cu2+; Cu+; O2; L-Glutamate; Cytidine; Diacetyl; Deoxyadenosine; Deoxyinosine; Deoxycytidine; Dodecanoate (n-C12:0); Deoxyguanosine; Dihydroxyacetone; Deoxyribose; Deoxyuridine; D-Galacturonate; Hexadecanoate (n-C16:0); Hexadecenoate (n-C16:1); Octadecanoate (n-C18:0); Octadecenoate (n-C18:1); Tetradecanoate (n-C14:0); Ethanolamine; Ethanol; H2; Fe2+; Enterochelin; Fe-enterobactin; Folate; L-Fucose; Fumarate; D-Glucose 1-phosphate; Alpha-D-Galactose 1-phosphate; D-Galactose; L-Galactonate; D-Galactarate; Reduced glutathione; D-Gluconate; D-Glucarate; D-Glucuronate; Beta-1,3/1,4-glucan (Barley, n=6, Glc beta1->3,4 Glc); Beta-1,3/1,4-glucan (Barley, n=4, Glc beta1->3,4 Glc); Glycerol 3-phosphate; D-Glyceraldehyde; Glycine betaine; Glycolate; Glycogen (n=1500 repeat units) (glc alpha 1,4/6 glc); Glycerol; 4-Amino-4-deoxy-L-arabinose modified core oligosaccharide lipid A (G. metallireducens, variant 2); Guanosine; Oxidized glutathione; Hydrogen peroxide; Guanine; Hydrogen sulfide; Protoheme; L-Histidine; 4-Hydroxyphenylacetate; Hypoxanthine; Hexanoate (n-C6:0); L-Isoleucine; Myo-Inositol; KDO(2)-lipid IV(A); Lactose; L-alanine-D-glutamate; L-alanine-L-glutamate; Laminaribiose; L-Lyxose; Maltoheptaose; Mannotriose (beta-1,4); Two linked disacharide pentapeptide murein units (uncrosslinked, middle of chain); Two disacharide linked murein units, pentapeptide crosslinked tetrapeptide (A2pm->D-ala) (middle of chain); Two disacharide linked murein units, pentapeptide corsslinked tripeptide (A2pm->A2pm) (middle of chain); Three linked disacharide pentapeptide murein units (uncrosslinked, middle of chain); Three disacharide linked murein units (pentapeptide crosslinked tetrapeptide (A2pm->D-ala) tetrapeptide corsslinked tetrapeptide (A2pm->D-ala)) (middle of chain); Undecaprenyl-diphospho-N-acetylmuramoyl-(N-acetylglucosamine)-L-ala-D-glu-meso-2,6-diaminopimeloyl-D-ala-D-ala; Undecaprenyl diphosphate; Nitrous oxide; Nitrite; Nitrate; Nitric oxide; Uridine; Undecaprenyl diphosphate galactose-rhamnose-mannose-abequose-acetyl; Phenylacetic acid; Propionate (n-C3:0); Putrescine; Pyruvate; Sulfate; L-Tryptophan; L-Tyrosine; L-Valine; Raffinose; Ribitol; Spermidine; Urea.
Boundary reactions, extracellular space, both ways: L-Rhamnose; Shikimate; Sulfite; Sulfur; Thymidine; Toluene; Trehalose; Thiosulfate; Tetradecenoate (n-C14:1); Undecaprenyl phosphate; Xanthosine; Xylan (4 backbone units, 1 glcur side chain); Xylotriose; D-Xylose; Xylobiose.
Boundary reactions, cytosol, leaves the system: P-Cresol; 5'-deoxyribose; Lipoate (protein bound); Siroheme.